Ascorbate and aldarate metabolism in Enterobacter quasimori
Subsystem of 2838947.3 (emmamglass/ProbioticsAndWomensHealth), a genome-scale metabolic model of Enterobacter quasimori. It holds 9 reactions and 18 genes.
The model file names no subsystems; reactions are grouped by the subsystem or pathway that their identifiers have in BiGG, VMH, KEGG or MetaCyc, so a group may be only a fragment of its pathway.
The model names genes by KEGG entries, such as vpn:A21D_03954. These are probably homologs, not this organism's own genes.

reaction | equation | compartment | EC | gene rule | PMID
rxn07486_c: rxn07486 | L-Ascorbate + Protein N-pros-phosphohistidine ⇌ L-Ascorbate 6-phosphate + Protein histidine | cytosol | 2.7.1.69 | vpn:A21D_03954 or lni:CWR52_10330 or ern:BFV67_15405 or lni:CWR52_19475 or ppy:PPE_03460 or ecle:ECNIH2_16080 or ecle:ECNIH2_03135 or enc:ECL_00589 or sda:GGS_0236 | -
rxn07492_c: L-ascorbate 6-phosphate lactonase | L-Ascorbate 6-phosphate + H2O ⇌ 3-keto-L-gulonate-6-phosphate | cytosol | 3.1.1.- | enc:ECL_00586 or aar:Acear_0951 or mmai:sS8_1407 | -
rxn01830_c: L-Arabinono-1,4-lactone lactonohydrolase | L-Arabinono-1,4-lactone + H2O ⇌ L-Arabinonate + H+ | cytosol | 3.1.1.15 | lch:Lcho_3534 | -
rxn32599_c: D-galactarate hydro-lyase | D-Mucic acid → 5-Dehydro-4-deoxy-D-glucarate + H2O | cytosol | 4.2.1.42 | eas:Entas_3800 | -
rxn01989_c: D-Glucarate hydro-lyase | D-Glucarate ⇌ H2O + 5-Dehydro-4-deoxy-D-glucarate | cytosol | 4.2.1.40 | azl:AZL_a04700 or eclz:LI64_16880 | -
rxn01990_c: 5-Dehydro-4-deoxy-D-glucarate tartronate-semialdehyde-lyase | 5-Dehydro-4-deoxy-D-glucarate ⇌ Pyruvate + Tartronate semialdehyde | cytosol | 4.1.2.20 | ecle:ECNIH2_20450 | -
rxn02346_c: rxn02346 | Pyruvate + Tartronate semialdehyde ⇌ 2-Dehydro-3-deoxy-D-glucarate | cytosol | 4.1.2.20 | ecle:ECNIH2_20450 | -
rxn07845_c: D-glucarate hydro-lyase | D-Glucarate ⇌ 2-Dehydro-3-deoxy-D-glucarate + H2O | cytosol | 4.2.1.40 | azl:AZL_a04700 or eclz:LI64_16880 | -
rxn02122_c: D-Glucuronolactone:NAD+ oxidoreductase | Glucurone + 2 H2O + NAD ⇌ D-Glucarate + NADH + 3 H+ | cytosol | 1.2.1.3 | lni:CWR52_09385 | -

Genes: enc:ECL_00586, aar:Acear_0951, mmai:sS8_1407, vpn:A21D_03954, lni:CWR52_10330, ern:BFV67_15405, lni:CWR52_19475, ppy:PPE_03460, ecle:ECNIH2_16080, ecle:ECNIH2_03135, enc:ECL_00589, sda:GGS_0236, lch:Lcho_3534, eas:Entas_3800, lni:CWR52_09385, azl:AZL_a04700, eclz:LI64_16880, ecle:ECNIH2_20450